EMBL GEMs Marivita geojedonensis DPG 138: Other Amino Acid Metabolism
Organism: Marivita geojedonensis DPG 138
3 reactions and 3 genes.
The model file names no subsystems; reactions are grouped by the subsystem or pathway that their identifiers have in BiGG, VMH, KEGG or MetaCyc, so a group may be only a fragment of its pathway.

1. Choline dehydrogenase (CHOLD), EC 1.1.1.1
   Choline + NAD+ => Betaine aldehyde + H+ + NADH  (cytosol)
   Genes: WP_085640681.1

2. D amino acid oxidase (DALAOX), EC 1.4.3.3
   D-Alanine + H2O + O2 => Hydrogen peroxide + Ammonium + Pyruvate  (cytosol)
   Genes: WP_085635730.1

3. G glutamyltransferase (GTMLT), EC 2.3.2.2
   L-Alanine + Reduced glutathione => Cys-Gly + 5 L Glutamyl L alanine  (cytosol)
   Genes: WP_085640513.1

Genes: WP_085640681.1, WP_085635730.1, WP_085640513.1